(3E)-4,8-dimethylnona-1,3,7-triene biosynthesis I

Organism: Miscanthus sinensis
Source: MsinensisCyc enzyme list, placed on PMN pathways by enzyme name (computationally predicted pathway/genome database)

Identifier: PWY-5434
Synonyms: nerolidol biosynthesis; 4,8-dimethyl-1,3(E),7-nonatriene biosynthesis; DMNT biosynthesis
Pathway class: (3E)-4,8-dimethylnona-1,3,7-triene biosynthesis
Linked pathways: (2E,6E)-farnesyl diphosphate -> trans, trans-farnesyl diphosphate biosynthesis
Evidence in the reference record: experimental
References: PMID 12481088, 10805454, 16580034, 10482672, 11607499, 15796607

Summary (from the reference record of this pathway):
General Background The two acyclic homoterpenes (3E)-4,8-dimethylnona-1,3,7-triene (DMNT) and 4,8,12-trimethyl-1,3,7,11-tridecatetraene (TMTT) are widespread constituents of flower fragrances. These homoterpenes are released from the foliage of many plant species following herbivore damage. These compounds are part of the arsenal used in plant tritrophic 'indirect defense', which uses the volatile compounds to attract predators of the herbivores and help them locate their prey so that they do less damage to the host plants [PMID 10517823, 16723271]. It has been suggested that DMNT might be stored as a β-glucoside of its sesquiterpenoid precursor (3S,6E)-nerolidol and is cleaved by a β-glucosidase contained in the regurgitant of the feeding insect. DMNT would then be generated by an oxidative degradation as exemplified in this pathway. Synthesis of sesquiterpenes occurs in the cytosol, however, several studies have shown that the isoprene units of DMNT originate both from the cytosolic mevalonate pathway I and the plastidic methylerythritol phosphate pathway [PMID 15796607, 16580034]. About This Pathway The FPP isoprenoid precursor to this pathway is first acted on by a terpene synthase to form nerolidol. Two different enantiomers may be formed. Different plant species have been observed to contain one or both of these enantiomers (see refs in ) and plant enzymes that produce both the R-enantiomer [PMID 12481088] and the S-enantiomer [PMID 10805454, 10482672] have been experimentally identified. The next step in the pathway is an oxidative degradation. This was long hypothesized to occur through the activity of a cytochrome p450 monooxygenase, but experimental proof was lacking until an Arabidopsis p450 enzyme, CYP82G1, was discovered that can catalyze the formation of DMNT from (3S,6E)-nerolidol when expressed in yeast [PMID 21088219]. CYP82G1 is unlikely to perform this function in planta because Arabidopsis thaliana col does not appear to have a nerolidol synthase. However, several potential orthologs of this enzyme in DMNT-producing species may be good candidates to test for DMNT synthase activty. For example, poplar produces DMNT [PMID 14756770] and has a member of the CYP82 family of enzymes, CYP82L2 with 53% amino acid identity to CYP82G1[PMID 21088219]. Although CYP82G1 acted on the (3S,6E)-nerolidol and a number of other plant species, such as Phaseolus lunatus (lima bean), exclusively act on the S-enantiomer, a broad survey of plants revealed that there are examples of species where both enantiomers can be used. And a direct test revealed that the R-enantiomer can be taken up and used by maize to produce DMNT [PMID 12481088]. Although there is now firm evidence that a cytochrome p450 enzyme can catalyze the formation of DMNT the exact mechanism of enzyme action is still being investigated. For instance, it is possible that CYP82G1 may promote the direct transformation of (3S,6E)-nerolidol to DMNT with the concomittant release of but-1-en-3-one as depicted in this pathway diagram. However, this reaction is labeled a "hypothetical" because this has not been experimentally verified. Interestingly, the formation of but-1-en-3-one has not been detected in reactions using an analogous compound TMTT when CYP82G1 is expressed in yeast (see TMTT biosynthesis)[PMID 21088219]. The authors state that but-1-en-3-one may not be detected because of its high chemical reactivity. However, it is also possible that a two-step conversion may occur that includes the formation of intermediate C-13 compound (E)-geranylacetone. This compound has been detected to exist in numerous plant species such as apple and Eucalyptus falcata [PMID 20860027, 20658674]. Several researchers have examined this (3S,6E)-nerolidol to DMNT chemical conversion in different plants ( and see refs in [PMID 21088219]), but further work will be required to clarify the exact manner in which the final step of this pathway is executed.

Reaction steps:
1. (2E,6E)-farnesyl diphosphate + H2O => (3S,6E)-nerolidol + diphosphate (EC 4.2.3.48; RXN-8616)
   enzyme: (3S)-nerolidol synthase, encoded by MisinT196100, MisinT302500
2. H+ + (3S,6E)-nerolidol + NADPH + dioxygen => (3E)-4,8-dimethylnona-1,3,7-triene + but-1-en-3-one + NADP+ + 2 H2O (EC 1.14.13; RXN-11911)
   no enzyme is linked to this step in the database
3. (2E,6E)-farnesyl diphosphate + H2O => (3R,6E)-nerolidol + diphosphate (EC 4.2.3.49; RXN-11575)
   no enzyme is linked to this step in the database
4. H+ + (3R,6E)-nerolidol + NADPH + dioxygen => (3E)-4,8-dimethylnona-1,3,7-triene + but-1-en-3-one + NADP+ + 2 H2O (EC 1.14.13; RXN-8619)
   no enzyme is linked to this step in the database

Genes (2): MisinT196100, MisinT302500
